Pathway: Virion - Ebolavirus, Lyssavirus and Morbillivirus - Ursus maritimus (polar bear)
KEGG pathway umr03265
Organism: Ursus maritimus (polar bear) (Eukaryotes > Animals > Mammals > Carnivora)
Projected from a reference pathway through KEGG orthologs, so not all of it need apply to this organism.
Class: Genetic Information Processing > Information processing in viruses

[Genes]
  NGFR (103661017): tumor necrosis factor receptor superfamily member 16 [K02583]
  103672496: membrane cofactor protein [K04007]
  103672499: membrane cofactor protein [K04007]
  CHRNA1 (103659589): acetylcholine receptor subunit alpha [K04803]
  NCAM1 (103662527): neural cell adhesion molecule 1 [K06491]
  NCAM2 (103673187): neural cell adhesion molecule 2 [K06491]
  SLAMF1 (103672036): signaling lymphocytic activation molecule family member 1 [K06536]
  CD209 (103681734): CD209 antigen isoform X1 [K06563]
  NECTIN4 (103672110): nectin-4 [K06593]
  121102415: asialoglycoprotein receptor 1 [K10063]
  NPC1 (103664820): NPC intracellular cholesterol transporter 1 [K12385]
  FCGR2B (103658249): low affinity immunoglobulin gamma Fc region receptor II-b [K12560]
